Target: Zzef1
Organism: Rattus norvegicus (translated from human by orthology)
Identifier: D3ZG78

Regulation collected from pathway and interaction resources:
1. Signalling regulators without a cited paper, each activates Zzef1: Cdc14b, Fzr1 [Wang]
2. Binding partners, no direction known: A6I5R7 [HPRD, SPIKE; PMID 16169070]; Phyhip [HPRD, SPIKE; PMID 16169070]; Ptpn4 [HPRD, SPIKE; PMID 16169070]; Skil [HPRD, SPIKE; PMID 15231748]